MapMan bin: Protein homeostasis > ubiquitin-proteasome system > membrane-associated protein degradation > CDC48-NPL4-UFD1 chaperone complex
Species: Oryza alta
Database: MapMan bin assignment (PLAZA 5.0)
Identifier: 19.2.4.1
Parent bin: Protein homeostasis > ubiquitin-proteasome system > membrane-associated protein degradation
Child terms with annotated genes: Protein homeostasis > ubiquitin-proteasome system > membrane-associated protein degradation > CDC48-NPL4-UFD1 chaperone complex > platform ATPase component CDC48 (7); Protein homeostasis > ubiquitin-proteasome system > membrane-associated protein degradation > CDC48-NPL4-UFD1 chaperone complex > component UFD1 (8); Protein homeostasis > ubiquitin-proteasome system > membrane-associated protein degradation > CDC48-NPL4-UFD1 chaperone complex > component NPL4 (2)

Protein homeostasis > ubiquitin-proteasome system > membrane-associated protein degradation > CDC48-NPL4-UFD1 chaperone complex > platform ATPase component CDC48 (7):
GWHGAZTO000526, GWHGAZTO008743, GWHGAZTO085509, GWHGAZTO022162, GWHGAZTO061099, GWHGAZTO095051, GWHGAZTO036610

Protein homeostasis > ubiquitin-proteasome system > membrane-associated protein degradation > CDC48-NPL4-UFD1 chaperone complex > component UFD1 (8):
- GWHGAZTO016845
- GWHGAZTO052094
- GWHGAZTO080702
- GWHGAZTO031027
- GWHGAZTO041249
- GWHGAZTO098522
- GWHGAZTO068595
- GWHGAZTO053253

Protein homeostasis > ubiquitin-proteasome system > membrane-associated protein degradation > CDC48-NPL4-UFD1 chaperone complex > component NPL4 (2):
GWHGAZTO002712, GWHGAZTO055132
